Carbohydrate-active enzymes of one genome, by CAZy family (locus or protein name [GenBank protein]).
Glycoside Hydrolases (GH) in 7 proteins; GlycosylTransferases (GT) in 32 proteins; Carbohydrate Esterases (CE) in 1 proteins; Carbohydrate-Binding Modules (CBM) in 3 proteins

GH23 (2): NitYY0918_C0900 [BCD67991.1]; NitYY0918_C0924 [BCD68015.1]
GH57 (2): NitYY0918_C1047 [BCD68136.1]; NitYY0918_C1046 [BCD68135.1]
GH135 (1): NitYY0918_C0581 [BCD67681.1]
GH191 (1): NitYY0918_C1724 [BCD68805.1]
GT2 (6): NitYY0918_C1284 [BCD68369.1]; NitYY0918_C0595 (fragment) [BCD67694.1]; NitYY0918_C0800 [BCD67893.1]; NitYY0918_C1283 [BCD68368.1]; NitYY0918_C1243 [BCD68332.1]; NitYY0918_P03 [BCD68936.1]
GT4 (11): NitYY0918_C0850 [BCD67942.1]; NitYY0918_C0660 [BCD67753.1]; NitYY0918_C0860 [BCD67952.1]; NitYY0918_C0655 [BCD67748.1]; NitYY0918_C0523 [BCD67623.1]; NitYY0918_C0171 [BCD67295.1]; NitYY0918_C0863 [BCD67955.1]; NitYY0918_C0658 [BCD67751.1]; NitYY0918_C0656 [BCD67749.1]; NitYY0918_C0585 [BCD67684.1]; NitYY0918_C0522 [BCD67622.1]
GT5 (1): NitYY0918_C1050 [BCD68139.1]
GT19 (1): NitYY0918_C0599 [BCD67698.1]
GT28 (1): NitYY0918_C1552 [BCD68635.1]
GT30 (1): NitYY0918_C1525 [BCD68608.1]
GT35 (2): NitYY0918_C1040 [BCD68129.1]; NitYY0918_C1043 [BCD68132.1]
GT39 (1): NitYY0918_P06 [BCD68939.1]
GT51 (1): NitYY0918_C1542 [BCD68625.1]
GT66 (2): NitYY0918_C0659 [BCD67752.1]; NitYY0918_C0942 [BCD68033.1]
GT119 (2): NitYY0918_C0876 [BCD67967.1]; NitYY0918_C1551 [BCD68634.1]
GT121 (1): NitYY0918_C0868 [BCD67960.1]
GT133 (1): NitYY0918_C0859 [BCD67951.1]
GTnc (1): NitYY0918_C0417 [BCD67522.1]
CE11 (1): NitYY0918_C0473 [BCD67574.1]
CBM48 (1): NitYY0918_C1044 [BCD68133.1]
CBM48+GH13 (1): NitYY0918_C1051 [BCD68140.1]
CBM50 (1): NitYY0918_C1539 [BCD68622.1]

The entry described above is Nitratiruptor sp. YY09-18.